Organism: Lolium perenne
Source: MapMan bin assignment (PLAZA 5.0)

Genes assigned to this bin (4):
V3.Lp_chr3_0G15250, V3.Lp_chr5_0G11052, V3.Lp_chr4_0G8634, V3.Lp_chr4_0G5330

MapMan bin: Solute transport > channels > VIC superfamily > voltage-gated potassium cation channel (TPK/KCO)
Identifier: 24.3.2.3
Parent bin: Solute transport > channels > VIC superfamily
